Gut microbiome atlas model msp_1076: Aminoacyl-tRNA biosynthesis
Organism: unclassified Bilophila (metagenomic species pangenome msp_1076)
17 reactions.
The model file names no subsystems; reactions are grouped by the subsystem or pathway that their identifiers have in BiGG, VMH, KEGG or MetaCyc, so a group may be only a fragment of its pathway.

1. L-Tyrosine:tRNA(Tyr) ligase (AMP-forming) (rxn06280), EC 6.1.1.1
   ATP + H+ + L-Tyrosine + tRNA(Tyr) → PPi + AMP + L-Tyrosyl-tRNA(Tyr)  (cytosol)

2. L-Alanine:tRNA(Ala) ligase (AMP-forming) (rxn06300), EC 6.1.1.7
   ATP + L-Alanine + H+ + tRNA(Ala) → PPi + AMP + L-Alanyl-tRNA  (cytosol)

3. L-Arginine:tRNA(Arg) ligase (AMP-forming) (rxn06432), EC 6.1.1.19
   ATP + L-Arginine + H+ + tRNA(Arg) → PPi + AMP + L-Arginyl-tRNA  (cytosol)

4. L-Asparagine:tRNA(Asn) ligase (AMP-forming) (rxn06434), EC 6.1.1.22
   ATP + H+ + L-Asparagine + tRNA(Asn) → PPi + AMP + Asn-tRNA(Asn)  (cytosol)

5. L-Cysteine:tRNA(Cys) ligase (AMP-forming) (rxn06435), EC 6.1.1.16
   ATP + H+ + L-Cysteine + tRNA(Cys) → PPi + AMP + L-Cysteinyl-tRNA(Cys)  (cytosol)

6. L-Glutamine:tRNA(Gln) ligase (AMP-forming) (rxn06437), EC 6.1.1.18
   ATP + L-Glutamine + H+ + tRNA(Gln) → PPi + AMP + Gln-tRNA(Gln)  (cytosol)

7. Glycine:tRNA(Gly) ligase (AMP-forming) (rxn06438), EC 6.1.1.14
   ATP + Glycine + H+ + tRNA(Gly) → PPi + AMP + Glycyl-tRNA(Gly)  (cytosol)

8. L-Isoleucine:tRNA(Ile) ligase (AMP-forming) (rxn06440), EC 6.1.1.5
   ATP + H+ + L-Isoleucine + tRNA(Ile) → PPi + AMP + L-Isoleucyl-tRNA(Ile)  (cytosol)

9. L-Leucine:tRNA(Leu) ligase (AMP-forming) (rxn06441), EC 6.1.1.4
   ATP + H+ + L-Leucine + tRNA(Leu) → PPi + AMP + L-Leucyl-tRNA  (cytosol)

10. L-Methionine:tRNAMet ligase (AMP-forming) (rxn06443), EC 6.1.1.10
   ATP + L-Methionine + H+ + tRNA(Met) → PPi + AMP + L-Methionyl-tRNA  (cytosol)

11. L-Phenylalanine:tRNA(Ala) ligase (AMP-forming) (rxn06444), EC 6.1.1.20
   ATP + L-Phenylalanine + H+ + tRNA(Phe) → PPi + AMP + L-Phenylalanyl-tRNA(Phe)  (cytosol)

12. L-Proline:tRNA(Pro) ligase (AMP-forming) (rxn06445), EC 6.1.1.15
   ATP + H+ + L-Proline + tRNA(Pro) → PPi + AMP + L-Prolyl-tRNA(Pro)  (cytosol)

13. L-Serine:tRNA(Ser) ligase (AMP-forming) (rxn06446), EC 6.1.1.11
   ATP + L-Serine + tRNA(Ser) → PPi + AMP + L-Seryl-tRNA(Ser)  (cytosol)

14. L-Threonine:tRNA(Thr) ligase (AMP-forming) (rxn06447), EC 6.1.1.3
   ATP + L-Threonine + tRNA(Thr) → PPi + AMP + L-Threonyl-tRNA(Thr)  (cytosol)

15. L-Tryptophan -tRNA(Trp) ligase (AMP-forming) (rxn06448), EC 6.1.1.2
   ATP + L-Tryptophan + H+ + tRNA(Trp) → PPi + AMP + L-Tryptophanyl-tRNA(Trp)  (cytosol)

16. L-Valine:tRNAVal ligase (AMP-forming) (rxn06449), EC 6.1.1.9
   ATP + H+ + L-Valine + tRNA(Val) → PPi + AMP + L-Valyl-tRNA(Val)  (cytosol)

17. L-Aspartate:tRNA(Asp) ligase (AMP-forming) (rxn06936), EC 6.1.1.12, 6.1.1.23
   ATP + L-Aspartate + H+ + tRNA(Asp) → PPi + AMP + L-Aspartyl-tRNA(Asp)  (cytosol)